Fatty acid beta-oxidation in Pomacea canaliculata

Class: Lipid metabolism. Proteins placed by automatic annotation (unreviewed entries).

Member: carnitine O-palmitoyltransferase (EC 2.3.1.21). Genes: C0Q70_11732 (A0A2T7P6S8)
  (R)-carnitine + hexadecanoyl-CoA = O-hexadecanoyl-(R)-carnitine + CoA [RHEA:12661]
Member: enoyl-CoA hydratase (EC 4.2.1.17); long-chain-3-hydroxyacyl-CoA dehydrogenase (EC 1.1.1.211). Genes: C0Q70_16863 (A0A2T7NQZ1)
  a (3S)-3-hydroxyacyl-CoA = a (2E)-enoyl-CoA + H2O [RHEA:16105]
  a 4-saturated-(3S)-3-hydroxyacyl-CoA = a (3E)-enoyl-CoA + H2O [RHEA:20724]
  (3S)-hydroxyhexadecanoyl-CoA + NAD(+) = 3-oxohexadecanoyl-CoA + NADH + H(+) [RHEA:31159]
  (3S)-hydroxydecanoyl-CoA + NAD(+) = 3-oxodecanoyl-CoA + NADH + H(+) [RHEA:31187]
  (3S)-hydroxyoctanoyl-CoA + NAD(+) = 3-oxooctanoyl-CoA + NADH + H(+) [RHEA:31195]
  (3S)-hydroxyhexadecanoyl-CoA = (2E)-hexadecenoyl-CoA + H2O [RHEA:31163]
  (3S)-3-hydroxydodecanoyl-CoA + NAD(+) = 3-oxododecanoyl-CoA + NADH + H(+) [RHEA:31179]
  (3S)-3-hydroxydodecanoyl-CoA = (2E)-dodecenoyl-CoA + H2O [RHEA:31075]
  (3S)-hydroxytetradecanoyl-CoA + NAD(+) = 3-oxotetradecanoyl-CoA + NADH + H(+) [RHEA:31167]
  (3S)-hydroxyoctanoyl-CoA = (2E)-octenoyl-CoA + H2O [RHEA:31199]
  a long-chain (3S)-3-hydroxy fatty acyl-CoA + NAD(+) = a long-chain 3-oxo-fatty acyl-CoA + NADH + H(+) [RHEA:52656]
  1'-[1,2-di-(9Z,12Z-octadecadienoyl)-sn-glycero-3-phospho]-3'-[1-(9Z,12Z-octadecadienoyl)-sn-glycero-3-phospho]-glycerol + (9Z,12Z)-octadecadienoyl-CoA = 1',3'-bis-[1,2-di-(9Z,12Z-octadecadienoyl)-sn-glycero-3-phospho]-glycerol + CoA [RHEA:43672]
  1'-[1,2-di-(9Z,12Z-octadecadienoyl)-sn-glycero-3-phospho]-3'-[1-(9Z,12Z-octadecadienoyl)-sn-glycero-3-phospho]-glycerol + hexadecanoyl-CoA = 1'-[1,2-di-(9Z,12Z-octadecadienoyl)-sn-glycero-3-phospho]-3'-[1-(9Z,12Z-octadecadienoyl)-2-hexadecanoyl-sn-glycero-3-phospho]-glycerol + CoA [RHEA:43680]
  1'-[1,2-di-(9Z,12Z-octadecadienoyl)-sn-glycero-3-phospho]-3'-[1-(9Z,12Z-octadecadienoyl)-sn-glycero-3-phospho]-glycerol + (9Z)-octadecenoyl-CoA = 1'-[1,2-di-(9Z,12Z-octadecadienoyl)-sn-glycero-3-phospho]-3'-[1-(9Z,12Z-octadecadienoyl)-2-(9Z-octadecenoyl)-sn-glycero-3-phospho]-glycerol + CoA [RHEA:43676]
Member: carnitine O-octanoyltransferase (EC 2.3.1.137). Genes: C0Q70_10268 (A0A2T7PC54)
  octanoyl-CoA + (R)-carnitine = O-octanoyl-(R)-carnitine + CoA [RHEA:17177]
  4,8-dimethylnonanoyl-CoA + (R)-carnitine = O-4,8-dimethylnonanoyl-(R)-carnitine + CoA [RHEA:44860]
Member: 3-hydroxyacyl-CoA dehydrogenase (EC 1.1.1.35); enoyl-CoA hydratase (EC 4.2.1.17); Delta(3)-Delta(2)-enoyl-CoA isomerase (EC 5.3.3.8). Genes: C0Q70_10299 (A0A2T7PC73)
  a (3S)-3-hydroxyacyl-CoA + NAD(+) = a 3-oxoacyl-CoA + NADH + H(+) [RHEA:22432]
  a 4-saturated-(3S)-3-hydroxyacyl-CoA = a (3E)-enoyl-CoA + H2O [RHEA:20724]
  a (3E)-enoyl-CoA = a 4-saturated (2E)-enoyl-CoA [RHEA:45228]
  a (3Z)-enoyl-CoA = a 4-saturated (2E)-enoyl-CoA [RHEA:45900]
  (3S)-hydroxyhexadecanoyl-CoA + NAD(+) = 3-oxohexadecanoyl-CoA + NADH + H(+) [RHEA:31159]
  (3S)-hydroxyhexanoyl-CoA = (2E)-hexenoyl-CoA + H2O [RHEA:30547]
  (3S)-hydroxydecanoyl-CoA = (2E)-decenoyl-CoA + H2O [RHEA:31191]
  (3S)-hydroxydecanoyl-CoA + NAD(+) = 3-oxodecanoyl-CoA + NADH + H(+) [RHEA:31187]
  (3E)-decenoyl-CoA = (2E)-decenoyl-CoA [RHEA:45752]
  (3E)-hexenoyl-CoA = (2E)-hexenoyl-CoA [RHEA:45736]
  (3S)-hydroxyhexadecanoyl-CoA = (2E)-hexadecenoyl-CoA + H2O [RHEA:31163]
  (3Z)-hexenoyl-CoA = (2E)-hexenoyl-CoA [RHEA:45748]
  (3E,5Z)-tetradecadienoyl-CoA = (2E,5Z)-tetradecadienoyl-CoA [RHEA:47464]
  (3E,5Z)-octadienoyl-CoA = (2E,5Z)-octadienoyl-CoA [RHEA:49932]
  (2E)-hexadecenedioyl-CoA + H2O = (3S)-hydroxyhexadecanedioyl-CoA [RHEA:40259]
  (2S,3S)-3-hydroxy-2-methylbutanoyl-CoA = (2E)-2-methylbut-2-enoyl-CoA + H2O [RHEA:31119]
  (3S)-hydroxyhexadecanedioyl-CoA + NAD(+) = 3-oxohexadecanedioyl-CoA + NADH + H(+) [RHEA:40267]
Member. Genes: C0Q70_14518 (A0A2T7NS93)
  4,8-dimethylnonanoyl-CoA + (R)-carnitine = O-4,8-dimethylnonanoyl-(R)-carnitine + CoA [RHEA:44860]
Member. Genes: C0Q70_13202 (A0A2T7NWL4)
  (3E,5Z,8Z,11Z,14Z)-eicosapentaenoyl-CoA = (2E,4E,8Z,11Z,14Z)-eicosapentaenoyl-CoA [RHEA:45224]
  (3E,5Z)-octadienoyl-CoA = (2E,4E)-octadienoyl-CoA [RHEA:45244]
Other members. Genes: C0Q70_20545 (A0A2T7NFV3)
